Organism: Beta vulgaris
Source: MapMan bin assignment (PLAZA 5.0)

Genes assigned to this bin (6):
EL10Ac8g19760, EL10As5g23577, EL10Ac7g15912, EL10Ac8g19762, EL10Ac9g22710, EL10Ac4g08055

MapMan bin: Photosynthesis > photophosphorylation > photosystem II > LHC-II complex > component LHCb1/2/3
Identifier: 1.1.1.1.1
Parent bin: Photosynthesis > photophosphorylation > photosystem II > LHC-II complex
